# Protein homeostasis > ubiquitin-proteasome system > ubiquitin-fold protein deconjugation > ubiquitin deconjugation > OTU deubiquitinase activities > deubiquitinase (OTU1)

Organism: Oryza sativa ssp. indica
Source: MapMan bin assignment (PLAZA 5.0)

Genes assigned to this bin (1):
- OsR498G0816541400.01

Identifier: 19.2.3.1.2.1
Parent bin: Protein homeostasis > ubiquitin-proteasome system > ubiquitin-fold protein deconjugation > ubiquitin deconjugation > OTU deubiquitinase activities
